Protoporphyrin-IX biosynthesis in Nocardioides daedukensis

Class: Porphyrin-containing compound metabolism. Proteins placed by automatic annotation (unreviewed entries).

Sub-pathway: 5-aminolevulinate from L-glutamyl-tRNA(Glu)
Step 1 of 2: glutamyl-tRNA reductase (EC 1.2.1.70). Genes: hemA (BJ980_001811, A0A7Y9UNT4)
  (S)-4-amino-5-oxopentanoate + tRNA(Glu) + NADP(+) = L-glutamyl-tRNA(Glu) + NADPH + H(+) [RHEA:12344]
Step 2 of 2: glutamate-1-semialdehyde 2,1-aminomutase (EC 5.4.3.8). Genes: hemL (BJ980_001806, A0A7Y9S2B9)
  (S)-4-amino-5-oxopentanoate = 5-aminolevulinate [RHEA:14265]

Sub-pathway: coproporphyrinogen-III from 5-aminolevulinate
Step 1 of 4: porphobilinogen synthase (EC 4.2.1.24). Genes: BJ980_001808 (A0A7Y9RZ24)
  2 5-aminolevulinate = porphobilinogen + 2 H2O + H(+) [RHEA:24064]
Step 4 of 4: uroporphyrinogen decarboxylase (EC 4.1.1.37). Genes: hemE (BJ980_001450, A0A7Y9UPR6)
  uroporphyrinogen III + 4 H(+) = coproporphyrinogen III + 4 CO2 [RHEA:19865]
